# RNA processing > pre-mRNA splicing > spliceosome-associated non-snRNP MOS4-associated complex (MAC) > associated components

Organism: Salvia bowleyana
Source: MapMan bin assignment (PLAZA 5.0)

RNA processing > pre-mRNA splicing > spliceosome-associated non-snRNP MOS4-associated complex (MAC) > associated components > component Prp17 (1):
- SalBow2G0957

RNA processing > pre-mRNA splicing > spliceosome-associated non-snRNP MOS4-associated complex (MAC) > associated components > component SKIP/MAC6 (1):
- SalBow6G1785

RNA processing > pre-mRNA splicing > spliceosome-associated non-snRNP MOS4-associated complex (MAC) > associated components > component ISY1/MAC8 (1):
SalBow5G3393

RNA processing > pre-mRNA splicing > spliceosome-associated non-snRNP MOS4-associated complex (MAC) > associated components > component SYF1/MAC9 (1):
- SalBow6G2379

RNA processing > pre-mRNA splicing > spliceosome-associated non-snRNP MOS4-associated complex (MAC) > associated components > component CRN/MAC10 (1):
SalBow8G3958

RNA processing > pre-mRNA splicing > spliceosome-associated non-snRNP MOS4-associated complex (MAC) > associated components > component SYF2 (1):
- SalBow1G5110

RNA processing > pre-mRNA splicing > spliceosome-associated non-snRNP MOS4-associated complex (MAC) > associated components > component MOS2 (1):
SalBow4G0115

RNA processing > pre-mRNA splicing > spliceosome-associated non-snRNP MOS4-associated complex (MAC) > associated components > component Bud31 (1):
- SalBow5G0056

Identifier: 16.2.5.2
Parent bin: RNA processing > pre-mRNA splicing > spliceosome-associated non-snRNP MOS4-associated complex (MAC)
Child terms with annotated genes: RNA processing > pre-mRNA splicing > spliceosome-associated non-snRNP MOS4-associated complex (MAC) > associated components > component Prp17 (1); RNA processing > pre-mRNA splicing > spliceosome-associated non-snRNP MOS4-associated complex (MAC) > associated components > component SKIP/MAC6 (1); RNA processing > pre-mRNA splicing > spliceosome-associated non-snRNP MOS4-associated complex (MAC) > associated components > component ISY1/MAC8 (1); RNA processing > pre-mRNA splicing > spliceosome-associated non-snRNP MOS4-associated complex (MAC) > associated components > component SYF1/MAC9 (1); RNA processing > pre-mRNA splicing > spliceosome-associated non-snRNP MOS4-associated complex (MAC) > associated components > component CRN/MAC10 (1); RNA processing > pre-mRNA splicing > spliceosome-associated non-snRNP MOS4-associated complex (MAC) > associated components > component SYF2 (1); RNA processing > pre-mRNA splicing > spliceosome-associated non-snRNP MOS4-associated complex (MAC) > associated components > component MOS2 (1); RNA processing > pre-mRNA splicing > spliceosome-associated non-snRNP MOS4-associated complex (MAC) > associated components > component Bud31 (1)
